A KEGG organism pathway
Organism: Sphingomonas radiodurans (Prokaryotes > Bacteria > Alphaproteobacteria > Sphingomonas)
Derived from the reference map by orthology, which does not show that the pathway is active here.

[Genes]
  hfq (LLW23_00095): RNA chaperone Hfq [K03666]
  trpE (LLW23_15860): anthranilate synthase component I [K01657; EC 4.1.3.27]
  LLW23_15660: aminodeoxychorismate/anthranilate synthase component II [K01658; EC 4.1.3.27]
  LLW23_02480: 3-deoxy-7-phosphoheptulonate synthase class II [K01626; EC 2.5.1.54]
  LLW23_10810: response regulator transcription factor [K07667]
  LLW23_02115: AMP-dependent synthetase/ligase [K01897; EC 6.2.1.3]
  LLW23_06735: AMP-binding protein [K01897; EC 6.2.1.3]
  LLW23_02460: transcriptional repressor [K09823]
  ribA (LLW23_08505): GTP cyclohydrolase II [K01497; EC 3.5.4.25]
  ribD (LLW23_11535): bifunctional diaminohydroxyphosphoribosylaminopyrimidine deaminase/5-amino-6-(5-phosphoribosylamino)uracil reductase RibD [K11752; EC 3.5.4.26, 1.1.1.193]
  LLW23_14645: DMT family transporter [K09936]
  LLW23_02365: efflux transporter outer membrane subunit [K18139]
  LLW23_02885: efflux transporter outer membrane subunit [K18139]
  yidC (LLW23_14335): membrane protein insertase YidC [K03217]
  secE (LLW23_05925): preprotein translocase subunit SecE [K03073]
  secG (LLW23_16750): preprotein translocase subunit SecG [K03075]
  secY (LLW23_03070): preprotein translocase subunit SecY [K03076]
  yajC (LLW23_11790): preprotein translocase subunit YajC [K03210]
  secA (LLW23_00280): preprotein translocase subunit SecA [K03070; EC 7.4.2.8]
  ftsY (LLW23_00930): signal recognition particle-docking protein FtsY [K03110]
  secB (LLW23_14295): protein-export chaperone SecB [K03071]
  ffh (LLW23_14370): signal recognition particle protein [K03106; EC 3.6.5.4]

Name of this pathway: Quorum sensing - Sphingomonas radiodurans
KEGG pathway srad02024
Class: Cellular Processes > Cellular community - prokaryotes
